# Glycerophospholipid metabolism - Bacillus pacificus
KEGG pathway bpac00564
Organism: Bacillus pacificus (Prokaryotes > Bacteria > Bacilli > Bacillus)
Genes are placed on KEGG's reference pathway by orthology. The organism may not use every step.
Only part of this genome's gene assignments is listed here.
Class: Metabolism > Lipid metabolism

Phosphatidylethanolamine (PE) biosynthesis, PA => PS => PE (module M00093, complete in this genome):
Step 1: Phosphatidate => CDP-diacylglycerol. CTP + Phosphatidate <=> Diphosphate + CDP-diacylglycerol (R01799, EC 2.7.7.41). Catalysed by phosphatidate cytidylyltransferase: cdsA (LMD38_08020).
Step 2: CDP-diacylglycerol => Phosphatidylserine. CDP-diacylglycerol + L-Serine <=> CMP + Phosphatidylserine (R01800, EC 2.7.8.8). Catalysed by CDP-diacylglycerol---serine O-phosphatidyltransferase: pssA (LMD38_19265).
Step 3: Phosphatidylserine => Phosphatidylethanolamine. Phosphatidylserine <=> Phosphatidylethanolamine + CO2 (R02055, EC 4.1.1.65). Catalysed by phosphatidylserine decarboxylase: LMD38_05300.

Further reactions:
  1,2-Diacyl-sn-glycerol => Phosphatidate. ATP + 1,2-Diacyl-sn-glycerol <=> ADP + Phosphatidate (R02240, EC 2.7.1.107). Catalysed by diacylglycerol kinase (ATP): LMD38_24290.
  Phosphatidylcholine => Choline phosphate + 1,2-Diacyl-sn-glycerol. Phosphatidylcholine + H2O <=> 1,2-Diacyl-sn-glycerol + Choline phosphate (R01312, EC 3.1.4.3). Catalysed by phospholipase C: plC (LMD38_22675).
  sn-Glycero-3-phosphocholine => sn-Glycerol 3-phosphate + Choline. sn-Glycero-3-phosphocholine + H2O <=> Choline + sn-Glycerol 3-phosphate (R01030, EC 3.1.4.46). Catalysed by glycerophosphoryl diester phosphodiesterase: LMD38_06230, LMD38_09600, LMD38_13645, LMD38_23115, LMD38_26980.
  sn-Glycerol 3-phosphate <=> Glycerone phosphate. sn-Glycerol 3-phosphate + NAD+ <=> Glycerone phosphate + NADH + H+ (R00842, EC 1.1.1.94). Catalysed by glycerol-3-phosphate dehydrogenase (NAD(P)+): gpsA (LMD38_18825).
  1-Acyl-sn-glycerol 3-phosphate => Phosphatidate. Phosphatidate + CoA <=> 1-Acyl-sn-glycerol 3-phosphate + Acyl-CoA (R02241, EC 2.3.1.51). Catalysed by 1-acyl-sn-glycerol-3-phosphate acyltransferase: LMD38_15545, LMD38_24985.
  sn-Glycerol 3-phosphate <=> Glycerone phosphate. sn-Glycerol 3-phosphate + NADP+ <=> Glycerone phosphate + NADPH + H+ (R00844, EC 1.1.1.94). Catalysed by glycerol-3-phosphate dehydrogenase (NAD(P)+): gpsA.
  sn-Glycerol 3-phosphate <=> Glycerone phosphate. sn-Glycerol 3-phosphate + FAD <=> Glycerone phosphate + FADH2 (R00848, EC 1.1.5.3). Catalysed by glycerol-3-phosphate dehydrogenase: glpD (LMD38_21275).
  sn-Glycerol 3-phosphate => 1-Acyl-sn-glycerol 3-phosphate. Acyl phosphate + sn-Glycerol 3-phosphate <=> 1-Acyl-sn-glycerol 3-phosphate + Orthophosphate (R12241, EC 2.3.1.275). Catalysed by acyl phosphate:glycerol-3-phosphate acyltransferase: plsY (LMD38_09080).
  Phosphatidylethanolamine => Ethanolamine phosphate + 1,2-Diacyl-sn-glycerol. Phosphatidylethanolamine + H2O <=> 1,2-Diacyl-sn-glycerol + Ethanolamine phosphate (R02052, EC 3.1.4.3). Catalysed by phospholipase C: plC.
  sn-Glycero-3-phosphoethanolamine => Ethanolamine + sn-Glycerol 3-phosphate. sn-Glycero-3-phosphoethanolamine + H2O <=> Ethanolamine + sn-Glycerol 3-phosphate (R01470, EC 3.1.4.46). Catalysed by glycerophosphoryl diester phosphodiesterase: LMD38_06230, LMD38_09600, LMD38_13645, LMD38_23115, LMD38_26980.
  CDP-diacylglycerol => Phosphatidylglycerophosphate. CDP-diacylglycerol + sn-Glycerol 3-phosphate <=> CMP + Phosphatidylglycerophosphate (R01801, EC 2.7.8.5). Catalysed by CDP-diacylglycerol---glycerol-3-phosphate 3-phosphatidyltransferase: pgsA (LMD38_08215).
  Phosphatidylglycerol => 1,2-Diacyl-sn-glycerol + 1,2-Diacyl-sn-glycerol. Phosphatidylglycerol + H2O <=> 1,2-Diacyl-sn-glycerol + sn-Glycerol 3-phosphate (R02027, EC 3.1.4.3). Catalysed by phospholipase C: plC.
  Phosphatidylglycerol => Cardiolipin. 2 Phosphatidylglycerol <=> Cardiolipin + Glycerol (R07390, EC 2.7.8.-). Catalysed by cardiolipin synthase A/B: cls (LMD38_16340), LMD38_28205.

Other genes on the map:
  LMD38_03115: alpha/beta hydrolase [K01048; EC 3.1.1.5]

Modules complete in this genome:
  Phosphatidylethanolamine (PE) biosynthesis, PA => PS => PE (M00093)
